Propanoate metabolism in Hydra magnipapillata
Subsystem of Path2Models BMID000000142018, a genome-scale metabolic model of Hydra magnipapillata. It holds 19 reactions and 19 genes.
The model assigns no subsystems; reactions are grouped by the KEGG pathway of their KEGG reaction, so a group may be only a fragment of its pathway. Arrows are two-way because the pipeline did not curate directions.

1. Acetyl-CoA:acetyl-CoA C-acetyltransferase, EC 2.3.1.16, 2.3.1.9
   CoA + acetoacetyl-CoA(4-) <-> 2 acetyl-CoA(4-)  (intracellular)
   Genes: 100213581

2. malonyl-CoA carboxy-lyase (acetyl-CoA-forming), EC 4.1.1.9
   H(+) + malonyl-CoA(5-) <-> CO(2) + acetyl-CoA(4-)  (intracellular)
   Genes: 100197808 or 100212282

3. 3-Oxopropanoate:NAD+ oxidoreductase (decarboxylating, CoA-acetylating), EC 1.2.1.-, 1.2.1.18, 1.2.1.27
   CoA + 3-oxopropanoate + NAD(+) <-> NADH(2-) + CO(2) + acetyl-CoA(4-)  (intracellular)
   Genes: 100210762

4. 3-Oxopropanoate:NADP+ oxidoreductase (decarboxylating, CoA-acetylating), EC 1.2.1.-, 1.2.1.18
   CO(2) + acetyl-CoA(4-) + NADPH <-> CoA + 3-oxopropanoate + NADP(+)  (intracellular)
   Genes: 100210762

5. beta-alanine:2-oxoglutarate aminotransferase, EC 2.6.1.19, 2.6.1.55
   3-oxopropanoate + L-glutamate <-> beta-alanine zwitterion + 2-oxoglutarate  (intracellular)
   Genes: 100205601

6. L-Alanine:3-oxopropanoate aminotransferase, EC 2.6.1.18
   3-oxopropanoate + L-alanine zwitterion <-> beta-alanine zwitterion + pyruvate  (intracellular)
   Genes: 100205601

7. 3-oxopropanoate:NADP+ oxidoreductase (CoA-malonylating), EC 1.2.1.-, 1.2.1.18, 1.2.1.75
   H(+) + malonyl-CoA(5-) + NADPH <-> CoA + 3-oxopropanoate + NADP(+)  (intracellular)
   Genes: 100210762

8. (S)-Methylmalonate semialdehyde:NAD+ oxidoreductase (CoA-propanoylating), EC 1.2.1.27
   CoA + NAD(+) + (S)-methylmalonate semialdehyde <-> NADH(2-) + CO(2) + propionyl-CoA(4-)  (intracellular)
   Genes: 100210762

9. 3-Oxopropanoate:NAD+ oxidoreductase (decarboxylating, CoA-acetylating), EC 1.2.1.18
   H(+) + NADH(2-) + (R)-methylmalonyl-CoA(5-) <-> CoA + NAD(+) + (S)-methylmalonate semialdehyde  (intracellular)
   Genes: 100210762

10. Propanoyl-CoA:carbon-dioxide ligase (ADP-forming), EC 6.4.1.3
   H(+) + (S)-methylmalonyl-CoA(5-) + ADP + phosphate <-> ATP + bicarbonate + propionyl-CoA(4-)  (intracellular)
   Genes: 100202416 or 100211938

11. Propionyladenylate:CoA propionyltransferase, EC 6.2.1.1, 6.2.1.17
   H(+) + AMP + propionyl-CoA(4-) <-> CoA + propanoyl-AMP(1-)  (intracellular)
   Genes: 100203904 or 100211402

12. ATP:propanoate adenylyltransferase, EC 2.8.3.1, 6.2.1.1, 6.2.1.17
   H(+) + ATP + propionate <-> diphosphate(3-) + propanoyl-AMP(1-)  (intracellular)
   Genes: 100203904 or 100211402

13. Propanoyl-CoA:(acceptor) 2,3-oxidoreductase, EC 1.3.8.7, 1.3.99.3
   Electron-transferring flavoprotein + propionyl-CoA(4-) <-> a reduced electron-transfer flavoprotein + acryloyl-CoA(4-)  (intracellular)
   Genes: 100201412

14. 3-Hydroxypropionyl-CoA hydro-lyase, EC 4.2.1.116, 4.2.1.17
   H2O + acryloyl-CoA(4-) <-> 3-hydroxypropanoyl-CoA(4-)  (intracellular)
   Genes: 100197152 or 100204825 or 100211063

15. R03158, EC 3.1.2.4
   H(+) + CoA + 3-hydroxypropanoate <-> 3-hydroxypropanoyl-CoA(4-) + H2O  (intracellular)
   Genes: 100212624

16. Succinate:CoA ligase (ADP-forming), EC 6.2.1.4, 6.2.1.5
   ADP + phosphate + succinyl-CoA(5-) <-> CoA + succinate(2-) + ATP  (intracellular)
   Genes: 100204599 or 100206952 or 100212510

17. Succinate:CoA ligase (GDP-forming), EC 6.2.1.4
   H(+) + CoA + succinate(2-) + GTP <-> GDP(2-) + phosphate + succinyl-CoA(5-)  (intracellular)
   Genes: 100204599 or 100206952 or 100212510

18. (R)-Methylmalonyl-CoA CoA-carbonylmutase, EC 5.4.99.2
   succinyl-CoA(5-) <-> (R)-methylmalonyl-CoA(5-)  (intracellular)
   Genes: 100209405

19. Methylmalonyl-CoA epimerase, EC 5.1.99.1
   (R)-methylmalonyl-CoA(5-) <-> (S)-methylmalonyl-CoA(5-)  (intracellular)
   Genes: 100198363

Genes: 100204599, 100206952, 100212510, 100213581, 100209405, 100198363, 100202416, 100211938, 100210762, 100197152, 100204825, 100211063, 100212624, 100197808, 100212282, 100205601, 100203904, 100211402, 100201412